One subsystem of Gut microbiome atlas model msp_0628, a genome-scale metabolic model of Muribaculaceae bacterium sp1 (metagenomic species pangenome msp_0628): 146 reactions.
The model file names no subsystems; reactions are grouped by the subsystem or pathway that their identifiers have in BiGG, VMH, KEGG or MetaCyc, so a group may be only a fragment of its pathway.

- Cl- [boundary] <=> Cl- [cytosol]. t_Cl, no gene assigned.
- Sulfate [boundary] <=> Sulfate [cytosol]. t_Sulfate, no gene assigned.
- Cu2+ [boundary] <=> Cu2+ [cytosol]. t_Cu2+, no gene assigned.
- Mg [boundary] <=> Mg [cytosol]. t_Mg, no gene assigned.
- Ca2+ [boundary] <=> Ca2+ [cytosol]. t_Ca2+, no gene assigned.
- NH3 [boundary] <=> NH3 [cytosol]. t_NH3, no gene assigned.
- H2O [boundary] <=> H2O [cytosol]. t_H2O, no gene assigned.
- Biomass [boundary] <=> Biomass [cytosol]. t_Biomass, no gene assigned.
- Butyrate [boundary] <=> Butyrate [cytosol]. t_Butyrate, no gene assigned.
- D-Lactate [boundary] <=> D-Lactate [cytosol]. t_D-Lactate, no gene assigned.
- Ethanol [boundary] <=> Ethanol [cytosol]. t_Ethanol, no gene assigned.
- Formate [boundary] <=> Formate [cytosol]. t_Formate, no gene assigned.
- H2 [boundary] <=> H2 [cytosol]. t_H2, no gene assigned.
- Nitrite [boundary] <=> Nitrite [cytosol]. t_Nitrite, no gene assigned.
- Phosphate [boundary] <=> Phosphate [cytosol]. t_Phosphate, no gene assigned.
- Propionate [boundary] <=> Propionate [cytosol]. t_Propionate, no gene assigned.
- O2 [boundary] <=> O2 [cytosol]. t_O2, no gene assigned.
- D-Glucose [boundary] <=> D-Glucose [cytosol]. t_D-Glucose, no gene assigned.
- CO2 [boundary] <=> CO2 [cytosol]. t_CO2, no gene assigned.
- Acetate [boundary] <=> Acetate [cytosol]. t_Acetate, no gene assigned.
- Succinate [boundary] <=> Succinate [cytosol]. t_Succinate, no gene assigned.
- H2S [boundary] <=> H2S [cytosol]. t_H2S, no gene assigned.
- Fe2+ [boundary] <=> Fe2+ [cytosol]. t_Fe2, no gene assigned.
- fe3 [boundary] <=> fe3 [cytosol]. t_fe3, no gene assigned.
- Acetaldehyde [boundary] <=> Acetaldehyde [cytosol]. t_Acetaldehyde, no gene assigned.
- Adenosine [boundary] <=> Adenosine [cytosol]. t_Adenosine, no gene assigned.
- AMP [boundary] <=> AMP [cytosol]. t_AMP, no gene assigned.
- Amylotriose [boundary] <=> Amylotriose [cytosol]. t_Amylotriose, no gene assigned.
- BIOT [boundary] <=> BIOT [cytosol]. t_BIOT, no gene assigned.
- Choline [boundary] <=> Choline [cytosol]. t_Choline, no gene assigned.
- Cytidine [boundary] <=> Cytidine [cytosol]. t_Cytidine, no gene assigned.
- Cytosine [boundary] <=> Cytosine [cytosol]. t_Cytosine, no gene assigned.
- D-Alanine [boundary] <=> D-Alanine [cytosol]. t_DAlanine, no gene assigned.
- Deoxyadenosine [boundary] <=> Deoxyadenosine [cytosol]. t_Deoxyadenosine, no gene assigned.
- Deoxycytidine [boundary] <=> Deoxycytidine [cytosol]. t_Deoxycytidine, no gene assigned.
- Deoxyguanosine [boundary] <=> Deoxyguanosine [cytosol]. t_Deoxyguanosine, no gene assigned.
- Deoxyinosine [boundary] <=> Deoxyinosine [cytosol]. t_Deoxyinosine, no gene assigned.
- Deoxyuridine [boundary] <=> Deoxyuridine [cytosol]. t_Deoxyuridine, no gene assigned.
- D-Ribose [boundary] <=> D-Ribose [cytosol]. t_DRibose, no gene assigned.
- D-Serine [boundary] <=> D-Serine [cytosol]. t_DSerine, no gene assigned.
- GLUM [boundary] <=> GLUM [cytosol]. t_GLUM, no gene assigned.
- Glycerol [boundary] <=> Glycerol [cytosol]. t_Glycerol, no gene assigned.
- GSH [boundary] <=> GSH [cytosol]. t_GSH, no gene assigned.
- Guanine [boundary] <=> Guanine [cytosol]. t_Guanine, no gene assigned.
- H2S2O3 [boundary] <=> H2S2O3 [cytosol]. t_H2S2O3, no gene assigned.
- Heme [boundary] <=> Heme [cytosol]. t_Heme, no gene assigned.
- Homocysteine [boundary] <=> Homocysteine [cytosol]. t_Homocysteine, no gene assigned.
- HYXN [boundary] <=> HYXN [cytosol]. t_HYXN, no gene assigned.
- Inosine [boundary] <=> Inosine [cytosol]. t_Inosine, no gene assigned.
- LACT [boundary] <=> LACT [cytosol]. t_LACT, no gene assigned.
- L-Alanine [boundary] <=> L-Alanine [cytosol]. t_LAlanine, no gene assigned.
- L-Arginine [boundary] <=> L-Arginine [cytosol]. t_LArginine, no gene assigned.
- L-Asparagine [boundary] <=> L-Asparagine [cytosol]. t_LAsparagine, no gene assigned.
- L-Aspartate [boundary] <=> L-Aspartate [cytosol]. t_LAspartate, no gene assigned.
- L-Cysteine [boundary] <=> L-Cysteine [cytosol]. t_LCysteine, no gene assigned.
- L-Glutamate [boundary] <=> L-Glutamate [cytosol]. t_LGlutamate, no gene assigned.
- L-Glutamine [boundary] <=> L-Glutamine [cytosol]. t_LGlutamine, no gene assigned.
- L-Histidine [boundary] <=> L-Histidine [cytosol]. t_LHistidine, no gene assigned.
- L-Inositol [boundary] <=> L-Inositol [cytosol]. t_LInositol, no gene assigned.
- L-Isoleucine [boundary] <=> L-Isoleucine [cytosol]. t_LIsoleucine, no gene assigned.
- L-Leucine [boundary] <=> L-Leucine [cytosol]. t_LLeucine, no gene assigned.
- L-Lysine [boundary] <=> L-Lysine [cytosol]. t_LLysine, no gene assigned.
- L-Methionine [boundary] <=> L-Methionine [cytosol]. t_LMethionine, no gene assigned.
- L-Phenylalanine [boundary] <=> L-Phenylalanine [cytosol]. t_LPhenylalanine, no gene assigned.
- L-Threonine [boundary] <=> L-Threonine [cytosol]. t_LThreonine, no gene assigned.
- L-Tryptophan [boundary] <=> L-Tryptophan [cytosol]. t_LTryptophan, no gene assigned.
- L-Tyrosine [boundary] <=> L-Tyrosine [cytosol]. t_LTyrosine, no gene assigned.
- L-Valine [boundary] <=> L-Valine [cytosol]. t_LValine, no gene assigned.
- Maltose [boundary] <=> Maltose [cytosol]. t_Maltose, no gene assigned.
- Niacin [boundary] <=> Niacin [cytosol]. t_Niacin, no gene assigned.
- PPi [boundary] <=> PPi [cytosol]. t_PPi, no gene assigned.
- XAN [boundary] <=> XAN [cytosol]. t_XAN, no gene assigned.
- 5'-Deoxyadenosine [boundary] <=> 5'-Deoxyadenosine [cytosol]. t_5Deoxyadenosine, no gene assigned.
- Acetoacetate [boundary] <=> Acetoacetate [cytosol]. t_Acetoacetate, no gene assigned.
- Calomide [boundary] <=> Calomide [cytosol]. t_Calomide, no gene assigned.
- Cbl [boundary] <=> Cbl [cytosol]. t_Cbl, no gene assigned.
- Citrate [boundary] <=> Citrate [cytosol]. t_Citrate, no gene assigned.
- Cys-Gly [boundary] <=> Cys-Gly [cytosol]. t_CysGly, no gene assigned.
- Glycine [boundary] <=> Glycine [cytosol]. t_Glycine, no gene assigned.
- Glycolaldehyde [boundary] <=> Glycolaldehyde [cytosol]. t_Glycolaldehyde, no gene assigned.
- L-Proline [boundary] <=> L-Proline [cytosol]. t_LProline, no gene assigned.
- Maltohexaose [boundary] <=> Maltohexaose [cytosol]. t_Maltohexaose, no gene assigned.
- Methanol [boundary] <=> Methanol [cytosol]. t_Methanol, no gene assigned.
- N-Acetyl-D-glucosamine [boundary] <=> N-Acetyl-D-glucosamine [cytosol]. t_NAcetylDglucosamine, no gene assigned.
- Putrescine [boundary] <=> Putrescine [cytosol]. t_Putrescine, no gene assigned.
- Pyridoxal [boundary] <=> Pyridoxal [cytosol]. t_Pyridoxal, no gene assigned.
- Riboflavin [boundary] <=> Riboflavin [cytosol]. t_Riboflavin, no gene assigned.
- Spermidine [boundary] <=> Spermidine [cytosol]. t_Spermidine, no gene assigned.
- Sucrose [boundary] <=> Sucrose [cytosol]. t_Sucrose, no gene assigned.
- Taurine [boundary] <=> Taurine [cytosol]. t_Taurine, no gene assigned.
- Thiamin [boundary] <=> Thiamin [cytosol]. t_Thiamin, no gene assigned.
- TRHL [boundary] <=> TRHL [cytosol]. t_TRHL, no gene assigned.
- Uracil [boundary] <=> Uracil [cytosol]. t_Uracil, no gene assigned.
- Uridine [boundary] <=> Uridine [cytosol]. t_Uridine, no gene assigned.
- Mn2+ [boundary] <=> Mn2+ [cytosol]. t_Mn2+, no gene assigned.
- Fumarate [boundary] <=> Fumarate [cytosol]. t_Fumarate, no gene assigned.
- Adenine [boundary] <=> Adenine [cytosol]. t_Adenine, no gene assigned.
- Nicotinamide [boundary] <=> Nicotinamide [cytosol]. t_Nicotinamide, no gene assigned.
- Co2+ [boundary] <=> Co2+ [cytosol]. t_Co2+, no gene assigned.
- D-Glutamate [boundary] <=> D-Glutamate [cytosol]. t_D-Glutamate, no gene assigned.
- Chorismate [boundary] <=> Chorismate [cytosol]. t_Chorismate, no gene assigned.
- Folate [boundary] <=> Folate [cytosol]. t_Folate, no gene assigned.
- N-Acetyl-D-mannosamine [boundary] <=> N-Acetyl-D-mannosamine [cytosol]. t_N-Acetyl-D-mannosamine, no gene assigned.
- Siroheme [boundary] <=> Siroheme [cytosol]. t_Siroheme, no gene assigned.
- Menaquinone 7 [boundary] <=> Menaquinone 7 [cytosol]. t_Menaquinone 7, no gene assigned.
- NADH [cytosol] + 5 H+ [cytosol] + Menaquinone 7 [cytosol] => NAD [cytosol] + mql7 [cytosol] + 4 H+ [extracellularC]. NADH dehydrogenase (menaquinone-7 & 4 protons) (EC 1.6.5.3), no gene assigned.
- NADH [cytosol] + 3 H+ [cytosol] + Menaquinone 7 [cytosol] => NAD [cytosol] + mql7 [cytosol] + 2 H+ [extracellularC]. NADH dehydrogenase (Menaquinone 7 & 2 protons), no gene assigned.
- 2-Demethylmenaquinone 8 [boundary] <=> 2-Demethylmenaquinone 8 [cytosol]. t_2-Demethylmenaquinone 8, no gene assigned.
- NADH [cytosol] + 2-Demethylmenaquinone 8 [cytosol] + H+ [extracellularC] => NAD [cytosol] + 2-Demethylmenaquinol 8 [cytosol]. NADH dehydrogenase (demethylmenaquinone-8 & 3 protons) (periplasm) (EC 1.6.5.3), no gene assigned.
- NADH [cytosol] + 3.8 H+ [cytosol] + 2-Demethylmenaquinone 8 [cytosol] => NAD [cytosol] + 2-Demethylmenaquinol 8 [cytosol] + 2.8 H+ [extracellularC]. NADH dehydrogenase (demethylmenaquinone-8 & 2.8 protons) (EC 1.6.5.3), no gene assigned.
- Menaquinone 8 [boundary] <=> Menaquinone 8 [cytosol]. t_Menaquinone 8, no gene assigned.
- NADH [cytosol] + 4 H+ [cytosol] + Menaquinone 8 [cytosol] => NAD [cytosol] + Menaquinol 8 [cytosol] + 3 H+ [extracellularC]. NADH dehydrogenase (menaquinone-8 & 3 protons) (periplasm) (EC 1.6.5.3), no gene assigned.
- NADH [cytosol] + 3 H+ [cytosol] + Menaquinone 8 [cytosol] => NAD [cytosol] + Menaquinol 8 [cytosol] + 2 H+ [extracellularC]. NADH dehydrogenase (menaquinone-8 & 2 protons) (EC 1.6.5.3), no gene assigned.
- Ubiquinone-8 [boundary] <=> Ubiquinone-8 [cytosol]. t_Ubiquinone-8, no gene assigned.
- 2-Oxobutyrate [boundary] <=> 2-Oxobutyrate [cytosol]. t_2-Oxobutyrate, no gene assigned.
- 3MOP [boundary] <=> 3MOP [cytosol]. t_3MOP, no gene assigned.
- ABEE [boundary] <=> ABEE [cytosol]. t_ABEE, no gene assigned.
- Neu5Ac [boundary] <=> Neu5Ac [cytosol]. t_Neu5Ac, no gene assigned.
- Glycerol-3-phosphate [boundary] <=> Glycerol-3-phosphate [cytosol]. t_Glycerol-3-phosphate, no gene assigned.
- H+ [boundary] <=> H+ [cytosol]. t_H+, no gene assigned.
- indol [boundary] <=> indol [cytosol]. t_indol, no gene assigned.
- Nicotinamide ribonucleotide [boundary] <=> Nicotinamide ribonucleotide [cytosol]. t_Nicotinamide ribonucleotide, no gene assigned.
- PAN [boundary] <=> PAN [cytosol]. t_PAN, no gene assigned.
- Pyridoxal phosphate [boundary] <=> Pyridoxal phosphate [cytosol]. t_Pyridoxal phosphate, no gene assigned.
- Zn2+ [boundary] <=> Zn2+ [cytosol]. t_Zn2+, no gene assigned.
- 1,2-Diacyl-sn-glycerol dioctadecanoyl [boundary] <=> 1,2-Diacyl-sn-glycerol dioctadecanoyl [cytosol]. t_1,2-Diacyl-sn-glycerol dioctadecanoyl, no gene assigned.
- meso-2,6-Diaminopimelate [boundary] <=> meso-2,6-Diaminopimelate [cytosol]. t_meso-2,6-Diaminopimelate, no gene assigned.
- L-Serine [boundary] <=> L-Serine [cytosol]. t_L-Serine, no gene assigned.
- D-Fructose [boundary] <=> D-Fructose [cytosol]. t_D-Fructose, no gene assigned.
- D-Mannose [boundary] <=> D-Mannose [cytosol]. t_D-Mannose, no gene assigned.
- Oxalate [boundary] <=> Oxalate [cytosol]. t_Oxalate, no gene assigned.
- beta D-Galactose [boundary] <=> beta D-Galactose [cytosol]. t_beta D-Galactose, no gene assigned.
- L-Fucose [boundary] <=> L-Fucose [cytosol]. t_L-Fucose, no gene assigned.
- Starch [boundary] <=> Starch [cytosol]. t_Starch, no gene assigned.
- octanoate [boundary] <=> octanoate [cytosol]. t_octanoate, no gene assigned.
- Melibiose [boundary] <=> Melibiose [cytosol]. t_Melibiose, no gene assigned.
- Amylose [boundary] <=> Amylose [cytosol]. t_Amylose, no gene assigned.
- Melitose [boundary] <=> Melitose [cytosol]. t_Raffinose_Melitose, no gene assigned.
- Isovaleric acid [boundary] <=> Isovaleric acid [cytosol]. t_Isovaleric_acid, no gene assigned.
- H2O2 [boundary] <=> H2O2 [cytosol]. t_H2O2, no gene assigned.
- NADH [cytosol] + 4 H+ [cytosol] + Ubiquinone-8 [cytosol] => NAD [cytosol] + Ubiquinol-8 [cytosol] + 3 H+ [extracellularC]. NADH dehydrogenase (ubiquinone-8 & 3 protons) (periplasm) (EC 1.6.5.3), no gene assigned.
- QH2 [cytosol] => Q [cytosol] + 2 H+ [extracellularC]. NADH:ubiquinone oxidoreductase (EC 1.6.5.3, 1.6.99.3), no gene assigned.
- NADH [cytosol] + 5 H+ [cytosol] + Ubiquinone-8 [cytosol] => NAD [cytosol] + Ubiquinol-8 [cytosol] + 4 H+ [extracellularC]. NADH dehydrogenase (ubiquinone-8 & 4 protons) (EC 1.6.5.3), no gene assigned.
- NADH [cytosol] + 5 H+ [cytosol] + methylmenaquinone 7 [cytosol] => NAD [cytosol] + methymenaquinol 7 [cytosol] + 4 H+ [extracellularC]. NADH dehydrogenase (methylmenaquinone-7 & 4 protons) (EC 1.6.5.3), no gene assigned.
- NADH [cytosol] + 4.5 H+ [cytosol] + Ubiquinone-8 [cytosol] => NAD [cytosol] + Ubiquinol-8 [cytosol] + 3.5 H+ [extracellularC]. NADH dehydrogenase (ubiquinone-8 & 3.5 protons) (EC 1.6.5.3), no gene assigned.
- Sulfite [boundary] <=> Sulfite [cytosol]. t_Sulfite, no gene assigned.

Subsystem: Transport